ELK1 (ETS translocation variant 1, ETV1, UniProt Q2KIC2)

Organism: Bos taurus

Regulation:
[Phosphate:Mitogen-activated protein kinase 1] activates (+) [Phosphate:Early growth response protein 1:ELK1]
[Phosphate:Early growth response protein 1:ELK1] activates (+) Lutropin subunit beta
[Phosphate:Early growth response protein 1:ELK1] activates (+) Glycoprotein hormones alpha chain
[Phosphate:Early growth response protein 1:ELK1] activates (+) Follitropin subunit beta

Function:
Transcriptional activator that binds to DNA sequences containing the consensus pentanucleotide 5'-CGGA[AT]-3'.